# Cellular respiration > tricarboxylic acid cycle > 2-oxoglutarate dehydrogenase complex

Organism: Medicago truncatula
Source: MapMan bin assignment (PLAZA 5.0)

Cellular respiration > tricarboxylic acid cycle > 2-oxoglutarate dehydrogenase complex > component E1 (2):
- Medtr1g115340
- Medtr7g023770

Cellular respiration > tricarboxylic acid cycle > 2-oxoglutarate dehydrogenase complex > component E2 (2):
- Medtr5g093300
- Medtr2g006820

Cellular respiration > tricarboxylic acid cycle > 2-oxoglutarate dehydrogenase complex > dihydrolipoamide dehydrogenase component E3 (1):
- Medtr4g123070

Identifier: 2.3.4
Parent bin: Cellular respiration > tricarboxylic acid cycle
Child terms with annotated genes: Cellular respiration > tricarboxylic acid cycle > 2-oxoglutarate dehydrogenase complex > component E1 (2); Cellular respiration > tricarboxylic acid cycle > 2-oxoglutarate dehydrogenase complex > component E2 (2); Cellular respiration > tricarboxylic acid cycle > 2-oxoglutarate dehydrogenase complex > dihydrolipoamide dehydrogenase component E3 (1)
